Inositol phosphate metabolism in unclassified Parabacteroides (metagenomic species pangenome msp_0394)
Subsystem of Gut microbiome atlas model msp_0394, a genome-scale metabolic model of unclassified Parabacteroides (metagenomic species pangenome msp_0394). It holds 4 reactions.
The model file names no subsystems; reactions are grouped by the subsystem or pathway that their identifiers have in BiGG, VMH, KEGG or MetaCyc, so a group may be only a fragment of its pathway.

1. myo-Inositol 1-phosphate phosphahydrolase (rxn00881), EC 3.1.3.25
   H2O + Inositol 1-phosphate => Phosphate + H+ + L-Inositol  (cytosol)

2. myo-Inositol 4-phosphate phosphahydrolase (rxn00882), EC 3.1.3.25
   H2O + Inositol 4-phosphate => Phosphate + H+ + L-Inositol  (cytosol)

3. 2,4,6/3,5-Pentahydroxycyclohexanone hydro-lyase (rxn02007), EC 4.2.1.44
   2-Inosose => H2O + DKDI  (cytosol)

4. ATP:1-Phosphatidyl-1D-myo-inositol 4-phosphotransferase (rxn06365), EC 2.7.1.67
   ATP + 1-Phosphatidyl-myo-inositol => ADP + Phosphatidylinositol 4-phosphate  (cytosol)